One subsystem of phaeogem Pylaiella littoralis, a genome-scale metabolic model of Pylaiella littoralis: 4 reactions and 35 genes.

reaction | equation | compartment | EC | gene rule | PMID
2.7.8.11-RXN | a CDP-diacylglycerol + myo-inositol -> a 1-phosphatidyl-1D-myo-inositol + CMP + H+ | cytosol | - | (P_littoralis_Contig402_60_1 and P_littoralis_Contig127_73_1) or (P_littoralis_Contig127_73_1) or (P_littoralis_Contig402_60_1) | -
1-phosphatidylinositol 4-kinase | a 1-phosphatidyl-1D-myo-inositol + ATP -> ADP + H+ + a 1-phosphatidyl-1D-myo-inositol 4-phosphate | cytosol | - | (P_littoralis_Contig90_77_1) or (P_littoralis_Contig28_164_6) or (P_littoralis_Contig90_40_1) or (P_littoralis_Contig1041_9_1 and P_littoralis_Contig1041_12_2) or (P_littoralis_Contig111_37_7) or (P_littoralis_Contig191_114_21) or (P_littoralis_Contig342_26_8) or (P_littoralis_Contig1041_9_1) or (P_littoralis_Contig37_73_5) or (P_littoralis_Contig28_164_6 and P_littoralis_Contig90_77_1) or (P_littoralis_Contig90_77_3) or (P_littoralis_Contig273_30_2) | -
1-phosphatidylinositol-4-phosphate 5-kinase | a 1-phosphatidyl-1D-myo-inositol 4-phosphate + ATP -> a 1-phosphatidyl-1D-myo-inositol 4,5-bisphosphate + ADP + H+ | cytosol | - | (P_littoralis_Contig36_31_1) or (P_littoralis_Contig113_11_11) or (P_littoralis_Contig269_15_2) or (P_littoralis_Contig246_13_3) or (P_littoralis_Contig303_10_2) or (P_littoralis_Contig25_143_1) or (P_littoralis_Contig850_25_1) or (P_littoralis_Contig325_21_1) or (P_littoralis_Contig353_3_1) or (P_littoralis_Contig229_65_1) or (P_littoralis_Contig46_98_1) or (P_littoralis_Contig424_2_1) or (P_littoralis_Contig101_27_4) or (P_littoralis_Contig56_51_1) or (P_littoralis_Contig695_26_1) or (P_littoralis_Contig954_15_1) or (P_littoralis_Contig37_21_18) or (P_littoralis_Contig254_31_1) | -
1-phosphatidyl-1D-myo-inositol-4,5-bisphosphate inositoltrisphosphohydrolase | a 1-phosphatidyl-1D-myo-inositol 4,5-bisphosphate + H2O -> a 1,2-diacyl-sn-glycerol + D-myo-inositol (1,4,5)-trisphosphate + H+ | cytosol | - | (P_littoralis_Contig22_41_6) or (P_littoralis_Contig314_13_1) or (P_littoralis_Contig12_18_2) or (P_littoralis_Contig1227_3_1) | -

Genes: P_littoralis_Contig90_77_1, P_littoralis_Contig28_164_6, P_littoralis_Contig90_40_1, P_littoralis_Contig1041_9_1, P_littoralis_Contig1041_12_2, P_littoralis_Contig111_37_7, P_littoralis_Contig191_114_21, P_littoralis_Contig342_26_8, P_littoralis_Contig37_73_5, P_littoralis_Contig90_77_3, P_littoralis_Contig273_30_2, P_littoralis_Contig36_31_1, P_littoralis_Contig113_11_11, P_littoralis_Contig269_15_2, P_littoralis_Contig246_13_3, P_littoralis_Contig303_10_2, P_littoralis_Contig25_143_1, P_littoralis_Contig850_25_1, P_littoralis_Contig325_21_1, P_littoralis_Contig353_3_1, P_littoralis_Contig229_65_1, P_littoralis_Contig46_98_1, P_littoralis_Contig424_2_1, P_littoralis_Contig101_27_4, P_littoralis_Contig56_51_1, P_littoralis_Contig695_26_1, P_littoralis_Contig954_15_1, P_littoralis_Contig37_21_18, P_littoralis_Contig254_31_1, P_littoralis_Contig402_60_1, P_littoralis_Contig127_73_1, P_littoralis_Contig22_41_6, P_littoralis_Contig314_13_1, P_littoralis_Contig12_18_2, P_littoralis_Contig1227_3_1

Subsystem: D-myo-inositol (1,4,5)-trisphosphate biosynthesis